Ubiquinone and other terpenoid-quinone biosynthesis - Actinomyces oris
KEGG pathway aos00130
Organism: Actinomyces oris (Prokaryotes > Bacteria > Actinomycetota > Actinomyces)
Projected from a reference pathway through KEGG orthologs, so not all of it need apply to this organism.
Class: Metabolism > Metabolism of cofactors and vitamins

[Menaquinone biosynthesis, chorismate (+ polyprenyl-PP) => menaquinol (module M00116, partly present)]
(1) Chorismate <=> Isochorismate (R01717, EC 5.4.4.2). Catalysed by menaquinone-specific isochorismate synthase: AXE84_07400.
(2) Isochorismate => 2-Succinyl-5-enolpyruvyl-6-hydroxy-3-cyclohexene-1-carboxylate. Isochorismate + 2-Oxoglutarate <=> 2-Succinyl-5-enolpyruvyl-6-hydroxy-3-cyclohexene-1-carboxylate + CO2 (R08165, EC 2.2.1.9). Catalysed by 2-succinyl-5-enolpyruvyl-6-hydroxy-3-cyclohexene-1-carboxylate synthase: AXE84_07390.
(3) 2-Succinyl-5-enolpyruvyl-6-hydroxy-3-cyclohexene-1-carboxylate => (1R,6R)-6-Hydroxy-2-succinylcyclohexa-2,4-diene-1-carboxylate. Reaction R08166. No gene is listed for this step.
(4) (1R,6R)-6-Hydroxy-2-succinylcyclohexa-2,4-diene-1-carboxylate => 2-Succinylbenzoate. 2-Succinylbenzoate + H2O <=> (1R,6R)-6-Hydroxy-2-succinylcyclohexa-2,4-diene-1-carboxylate (R04031, EC 4.2.1.113). Catalysed by o-succinylbenzoate synthase: AXE84_07385.
(5) 2-Succinylbenzoate => 2-Succinylbenzoyl-CoA. ATP + 2-Succinylbenzoate + CoA <=> AMP + Diphosphate + 2-Succinylbenzoyl-CoA (R04030, EC 6.2.1.26). Catalysed by o-succinylbenzoate---CoA ligase: AXE84_07245.
(6) 2-Succinylbenzoyl-CoA <=> 1,4-Dihydroxy-2-naphthoyl-CoA. 2-Succinylbenzoyl-CoA <=> 1,4-Dihydroxy-2-naphthoyl-CoA + H2O (R07263, EC 4.1.3.36). Catalysed by naphthoate synthase: AXE84_07290.
(7) 1,4-Dihydroxy-2-naphthoyl-CoA => 1,4-Dihydroxy-2-naphthoate. Reaction R07262. No gene is listed for this step.
(8) 1,4-Dihydroxy-2-naphthoate + all-trans-Polyprenyl diphosphate => Demethylmenaquinol. all-trans-Polyprenyl diphosphate + 1,4-Dihydroxy-2-naphthoate <=> Demethylmenaquinol + Diphosphate + CO2 (R10757, EC 2.5.1.74). Catalysed by 1,4-dihydroxy-2-naphthoate polyprenyltransferase: AXE84_07260.
(9) Demethylmenaquinol => Menaquinol. Demethylmenaquinol + S-Adenosyl-L-methionine <=> Menaquinol + S-Adenosyl-L-homocysteine (R09736, EC 2.1.1.163). Catalysed by demethylmenaquinone methyltransferase / 2-methoxy-6-polyprenyl-1,4-benzoquinol methylase: AXE84_07405.

[Further reactions]
* 2-Methoxy-6-all-trans-polyprenyl-1,4-benzoquinol => 5-Methoxy-2-methyl-3-(all-trans-polyprenyl)benzene-1,4-diol. S-Adenosyl-L-methionine + 2-Methoxy-6-all-trans-polyprenyl-1,4-benzoquinol <=> S-Adenosyl-L-homocysteine + 5-Methoxy-2-methyl-3-(all-trans-polyprenyl)benzene-1,4-diol (R09737, EC 2.1.1.201). Catalysed by demethylmenaquinone methyltransferase / 2-methoxy-6-polyprenyl-1,4-benzoquinol methylase: AXE84_07405.
* Phylloquinone => Phylloquinol. Phylloquinone + NADH + H+ <=> Phylloquinol + NAD+ (R03816, EC 1.6.5.2). Catalysed by NAD(P)H dehydrogenase (quinone): AXE84_04300.
* Menaquinone => Menaquinol. Menaquinone + H+ + NADH <=> Menaquinol + NAD+ (R02964, EC 1.6.5.2). Catalysed by NAD(P)H dehydrogenase (quinone): AXE84_04300.
* 2-Polyprenyl-6-methoxy-1,4-benzoquinone + S-Adenosyl-L-methionine <=> 2-Polyprenyl-3-methyl-6-methoxy-1,4-benzoquinone + S-Adenosyl-L-homocysteine (R08774). Catalysed by demethylmenaquinone methyltransferase / 2-methoxy-6-polyprenyl-1,4-benzoquinol methylase: AXE84_07405.
